Clusters of the STRING functional association network
Organism: Phoenix dactylifera
Each line gives the genes, then the name.

LOC103695691, LOC103695864, LOC103697013, LOC103699579, LOC103700795, LOC103702362, LOC103702464, LOC103702501, LOC103702794, LOC103703065, LOC103703639, LOC103704066, LOC103707191, LOC103707262, LOC103708694, LOC103710588, LOC103710666, LOC103710846, LOC103711450, LOC103711711, LOC103712722, LOC103713110, LOC103713120, LOC103713862, LOC103714983, LOC103717980, LOC103719956, LOC103720069, LOC103720447, LOC103721718, LOC103701107, LOC103707995, LOC103714474, LOC103722941, LOC103723444, LOC103724085, LOC103701163, LOC103706113, LOC103708478, LOC103706122 -> Glycogen metabolic process, and Starch metabolic process
LOC103695691, LOC103695864, LOC103697013, LOC103699579, LOC103700795, LOC103702362, LOC103702464, LOC103702501, LOC103702794, LOC103703065, LOC103704066, LOC103707262, LOC103708694, LOC103710588, LOC103710666, LOC103710846, LOC103711711, LOC103712722, LOC103713110, LOC103713120, LOC103713862, LOC103714983, LOC103717980, LOC103719956, LOC103720069, LOC103720447, LOC103721718, LOC103701107, LOC103707995, LOC103714474, LOC103722941, LOC103701163, LOC103706113, LOC103708478 -> Mixed, incl. Glycogen metabolic process, and Alpha amylase, catalytic domain
LOC103695691, LOC103699579, LOC103700795, LOC103702501, LOC103703065, LOC103704066, LOC103708694, LOC103711711, LOC103713120, LOC103713862, LOC103719956, LOC103720069, LOC103720447, LOC103721718, LOC103707995, LOC103701163, LOC103706113, LOC103708478 -> Alpha amylase, catalytic domain, and Starch synthase catalytic domain
LOC103695691, LOC103702501, LOC103704066, LOC103711711, LOC103713120, LOC103713862, LOC103719956, LOC103720447, LOC103721718, LOC103707995, LOC103701163 -> Alpha amylase, catalytic domain, and Maltose catabolic process
LOC103704066, LOC103713120, LOC103713862, LOC103720447, LOC103721718 -> Isoamylase complex, and Maltose catabolic process
LOC103695691, LOC103702501, LOC103711711, LOC103719956, LOC103701163 -> Starch synthase catalytic domain, and Maltose catabolic process
LOC103695864, LOC103697013, LOC103702362, LOC103702794, LOC103707262, LOC103710846, LOC103713110, LOC103717980, LOC103701107, LOC103714474, LOC103722941 -> Phosphoglucomutase activity, and Glycogen metabolic process
LOC103695864, LOC103697013, LOC103702362, LOC103701107, LOC103722941 -> Glycogen catabolic process, and Phosphoglucomutase activity
LOC103697882, LOC103702482, LOC103720729, LOC103722583, LOC103709969 -> Beta-amylase activity, and N-terminal barrel of NtMGAM and CtMGAM, maltase-glucoamylase
LOC103695955, LOC103696127, LOC103696144, LOC103696960, LOC103697994, LOC103699387, LOC103701120, LOC103701187, LOC103701630, LOC103701745, LOC103702363, LOC103702434, LOC103703043, LOC103703274, LOC103704215, LOC103704794, LOC103705161, LOC103706486, LOC103706802, LOC103707401, LOC103707894, LOC103708947, LOC103708965, LOC103710051, LOC103710462, LOC103710488, LOC103710668, LOC103711265, LOC103711479, LOC103712169, LOC103714824, LOC103716413, LOC103717045, LOC103717209, LOC103719698, LOC103720307, LOC103720877, LOC103722310, LOC103723601, LOC103697706, LOC103712592, LOC103714587, LOC103714168, LOC103702796, LOC103717684 -> Disaccharide biosynthetic process, and Glycosyl transferase family 8
LOC103695955, LOC103696127, LOC103696144, LOC103696960, LOC103697994, LOC103699387, LOC103701187, LOC103701630, LOC103701745, LOC103702363, LOC103702434, LOC103703043, LOC103704215, LOC103704794, LOC103705161, LOC103706486, LOC103706802, LOC103707401, LOC103707894, LOC103708947, LOC103708965, LOC103710051, LOC103710462, LOC103710488, LOC103710668, LOC103711265, LOC103711479, LOC103712169, LOC103714824, LOC103717045, LOC103717209, LOC103719698, LOC103720307, LOC103722310, LOC103723601, LOC103712592, LOC103714587, LOC103714168, LOC103702796, LOC103717684 -> Disaccharide biosynthetic process, and Sucrose synthase
LOC103695955, LOC103696127, LOC103696960, LOC103699387, LOC103701187, LOC103701630, LOC103701745, LOC103702434, LOC103703043, LOC103704215, LOC103704794, LOC103705161, LOC103706486, LOC103706802, LOC103707401, LOC103707894, LOC103708947, LOC103708965, LOC103710051, LOC103710462, LOC103710488, LOC103711265, LOC103711479, LOC103712169, LOC103714824, LOC103717209, LOC103719698, LOC103720307, LOC103722310, LOC103723601, LOC103712592, LOC103714587, LOC103714168, LOC103702796, LOC103717684 -> Disaccharide biosynthetic process, and Sucrose synthase
LOC103695955, LOC103696127, LOC103699387, LOC103701630, LOC103701745, LOC103703043, LOC103705161, LOC103706802, LOC103707894, LOC103708947, LOC103708965, LOC103710051, LOC103711265, LOC103712169, LOC103717209, LOC103723601, LOC103714587, LOC103714168 -> Trehalose biosynthetic process
LOC103695955, LOC103696127, LOC103699387, LOC103703043, LOC103705161, LOC103706802, LOC103708947, LOC103708965, LOC103712169, LOC103717209, LOC103714587, LOC103714168 -> Glycosyltransferase family 20, and Trehalose-phosphatase activity
LOC103699387, LOC103703043, LOC103708965, LOC103714587, LOC103714168 -> Glycosyltransferase family 20, and Trehalase
LOC103704415, LOC103705394, LOC103707681, LOC103710523, LOC103719870 -> Mixed, incl. Ribosomal protein L21e, and Ribosomal protein L14p/L23e
LOC103696960, LOC103701187, LOC103702434, LOC103704794, LOC103706486, LOC103707401, LOC103710462, LOC103711479, LOC103714824, LOC103719698, LOC103722310, LOC103712592, LOC103702796, LOC103717684 -> Sucrose synthase, and Sucrose-phosphate phosphatase activity
LOC103701187, LOC103702434, LOC103711479, LOC103722310, LOC103702796 -> Sucrose synthase, and Uronic acid metabolic process
LOC103704794, LOC103706486, LOC103707401, LOC103714824, LOC103719698, LOC103717684 -> Sucrose-phosphate phosphatase activity, and Sucrose synthase
LOC103695731, LOC103695952, LOC103696614, LOC103696615, LOC103696667, LOC103698058, LOC103698152, LOC103700075, LOC103703440, LOC103703616, LOC103704127, LOC103704461, LOC103704568, LOC103705255, LOC103706625, LOC103707234, LOC103707252, LOC103708278, LOC103708415, LOC103708634, LOC103708944, LOC103709251, LOC103709399, LOC103709523, LOC103709821, LOC103709802, LOC103710614, LOC103710561, LOC103712614, LOC103714035, LOC103713960, LOC103714167, LOC103714197, LOC103715691, LOC103716162, LOC103716331, LOC103716713, LOC103716974, LOC103718012, LOC103718180, LOC103719400, LOC103723020, LOC103723042, LOC103723204, LOC103723116, LOC103723686, LOC103702750, LOC103720550, LOC103695505, LOC103697513, LOC103703766, LOC103702811 -> Nucleotide-sugar biosynthetic process, and Racemase and epimerase activity, acting on carbohydrates and derivatives
LOC103695731, LOC103695952, LOC103696614, LOC103696615, LOC103700075, LOC103704127, LOC103704461, LOC103704568, LOC103705255, LOC103707252, LOC103708278, LOC103708415, LOC103708634, LOC103708944, LOC103709251, LOC103709523, LOC103709802, LOC103714035, LOC103713960, LOC103714167, LOC103714197, LOC103715691, LOC103716162, LOC103716331, LOC103716713, LOC103718012, LOC103719400, LOC103723042, LOC103723116, LOC103723686, LOC103702750, LOC103697513, LOC103703766 -> Nucleotide-sugar biosynthetic process, and RmlD substrate binding domain
LOC103695731, LOC103695952, LOC103696614, LOC103696615, LOC103704461, LOC103704568, LOC103708634, LOC103708944, LOC103709251, LOC103709523, LOC103714167, LOC103714197, LOC103715691, LOC103716162, LOC103716713, LOC103718012, LOC103723042, LOC103723116 -> Mixed, incl. RmlD substrate binding domain, and GDP-mannose 3,5-epimerase activity
LOC103695731, LOC103695952, LOC103704461, LOC103708634, LOC103708944, LOC103709251, LOC103714167, LOC103714197, LOC103716162, LOC103716713, LOC103718012, LOC103723116 -> RmlD substrate binding domain, and GDP-mannose 3,5-epimerase activity
LOC103695731, LOC103704461, LOC103714167, LOC103716162, LOC103718012, LOC103723116 -> GDP-mannose 3,5-epimerase activity, and RmlD substrate binding domain
LOC103700075, LOC103704127, LOC103705255, LOC103707252, LOC103708278, LOC103708415, LOC103709802, LOC103714035, LOC103713960, LOC103716331, LOC103719400, LOC103723686, LOC103702750, LOC103697513, LOC103703766 -> GDP-mannose metabolic process, and GDP-L-fucose synthase activity
LOC103705255, LOC103708415, LOC103713960, LOC103719400, LOC103702750, LOC103697513 -> GDP-mannose biosynthetic process, and glucose-6-phosphate isomerase activity
LOC103700075, LOC103704127, LOC103707252, LOC103709802, LOC103716331, LOC103723686 -> De novo GDP-L-fucose biosynthetic process, and MobA-like NTP transferase domain
LOC103696667, LOC103698058, LOC103698152, LOC103703440, LOC103703616, LOC103706625, LOC103707234, LOC103709399, LOC103709821, LOC103710614, LOC103710561, LOC103712614, LOC103716974, LOC103718180, LOC103723020, LOC103723204, LOC103720550, LOC103695505, LOC103702811 -> UDP-D-xylose metabolic process, and Capsule organization
LOC103696667, LOC103698058, LOC103698152, LOC103703440, LOC103709399, LOC103709821, LOC103710561, LOC103712614, LOC103716974, LOC103718180, LOC103723020, LOC103720550, LOC103695505, LOC103702811 -> Mixed, incl. UDP-D-xylose metabolic process, and Capsule organization
LOC103698058, LOC103698152, LOC103709399, LOC103718180, LOC103702811 -> Mixed, incl. Polysaccharide biosynthesis protein, and UDP binding domain
LOC103709821, LOC103712614, LOC103716974, LOC103720550, LOC103695505 -> Capsule organization, and RING/Ubox like zinc-binding domain
LOC103696807, LOC103700306, LOC103701474, LOC103702956, LOC103703492, LOC103707061, LOC103707530, LOC103707805, LOC103711426, LOC103712302, LOC103713923, LOC103714916, LOC103720772, LOC103720962, rpl2, LOC103716674, rps16, rps2, rps14, rps18, rpoA, rps11, rps8, rpl14, rpl16, rps3, rpl22, rps19, rps7, rps15, rpl2-2, rps16-2, rps12, rpl16-2, rps12-2, rps14-2, rps7-2, rps2-2, rps12-3 -> Mixed, incl. rRNA-binding, and Organellar small ribosomal subunit
LOC103695737, LOC103695875, LOC103703830, LOC103705007, LOC103706446, LOC103706490, LOC103709035, LOC103711383, LOC103712681, LOC103714970, LOC103717857, LOC103721250, LOC103721410, LOC103724074, LOC103700046, LOC103709138 -> Amino sugar biosynthetic process, and Phosphomannomutase activity
LOC103695737, LOC103695875, LOC103703830, LOC103705007, LOC103706490, LOC103709035, LOC103711383, LOC103714970, LOC103721250, LOC103724074, LOC103709138 -> Amino sugar biosynthetic process, and Interconversion of polyamines
LOC103695875, LOC103705007, LOC103706490, LOC103709035, LOC103711383, LOC103724074 -> Response to dithiothreitol, and Glucosamine 6-phosphate N-acetyltransferase activity
LOC103700306, LOC103701474, LOC103702956, LOC103703492, LOC103707061, LOC103707805, LOC103711426, LOC103712302, LOC103720772, LOC103720962, rps16, rps2, rps14, rps18, rpoA, rps11, rps7, rps15, rps16-2, rps12, rps12-2, rps14-2, rps7-2, rps2-2, rps12-3 -> Mixed, incl. Organellar small ribosomal subunit, and Ribosomal protein S12/S23
LOC103696551, LOC103697549, LOC103700226, LOC103700691, LOC103701454, LOC103703395, LOC103703406, LOC103706582, LOC103711739, LOC103713844, LOC103715708, LOC103717232, LOC103717389, LOC103719305, LOC103721022, LOC103721723, LOC103721724, LOC103722289, LOC103722698, LOC103718618, LOC103697451, LOC103712675 -> Galactose catabolism, and Oxidoreductase family, NAD-binding Rossmann fold
LOC103702956, LOC103703492, LOC103707061, LOC103707805, LOC103711426, LOC103712302, LOC103720772, LOC103720962, rps16, rps2, rps14, rps18, rpoA, rps11, rps7, rps15, rps16-2, rps12, rps12-2, rps2-2 -> Organellar small ribosomal subunit, and rRNA-binding
LOC103696551, LOC103697549, LOC103700226, LOC103701454, LOC103703395, LOC103703406, LOC103706582, LOC103711739, LOC103713844, LOC103715708, LOC103717232, LOC103719305, LOC103721022, LOC103722698, LOC103718618, LOC103697451, LOC103712675 -> Galactose catabolism, and Xylulokinase activity
LOC103696551, LOC103700226, LOC103701454, LOC103717232, LOC103719305, LOC103697451, LOC103712675 -> Mixed, incl. Galactokinase activity, and UDP-glucuronate 4-epimerase activity
